# Taurine and hypotaurine metabolism - Lathyrus oleraceus (garden pea)
KEGG pathway psat00430
Organism: Lathyrus oleraceus (garden pea) (Eukaryotes > Plants > Eudicots > Pea family)
Genes are placed on KEGG's reference pathway by orthology. The organism may not use every step.
Class: Metabolism > Metabolism of other amino acids

## Reactions
* L-Cysteate => Taurine. L-Cysteate <=> Taurine + CO2 (R01682, EC 4.1.1.15). Catalysed by glutamate decarboxylase: 127118348, 127095034, 127084277, 127133187, 127106804.
* Taurine => 5-L-Glutamyl-taurine. (5-L-Glutamyl)-peptide + Taurine <=> Peptide + 5-L-Glutamyl-taurine (R01687, EC 2.3.2.2). Catalysed by gamma-glutamyltranspeptidase / glutathione hydrolase / leukotriene-C4 hydrolase: 127118014, 127118071, 127082844.
* 3-Sulfino-L-alanine => Hypotaurine. 3-Sulfino-L-alanine <=> Hypotaurine + CO2 (R02466, EC 4.1.1.15). Catalysed by glutamate decarboxylase: 127118348, 127095034, 127084277, 127133187, 127106804.
* Hypotaurine => Taurine. Hypotaurine + NADPH + H+ + Oxygen <=> Taurine + NADP+ + H2O (R12959, EC 1.8.1.-). Catalysed by dimethylaniline monooxygenase (N-oxide forming) / hypotaurine monooxygenase: 127083865, 127083954, 127136208, 127138709.

## Compounds on the reference map, across all species
Pyruvate; Acetyl-CoA; L-Glutamate; 2-Oxoglutarate; Acetate; L-Alanine; Acetaldehyde; Sulfite; L-Cysteine; Acetyl phosphate; Taurine; L-Cysteate; Hypotaurine; Sulfoacetaldehyde; 3-Sulfino-L-alanine; Cysteamine; Taurocyamine; N-Phosphotaurocyamine; Taurocholate; 2-Hydroxyethanesulfonate; 5-L-Glutamyl-taurine; Aminoacetaldehyde; Sulfoacetate; Sulfoacetyl-CoA

## Related pathways
* Cysteine and methionine metabolism; Cyanoamino acid metabolism; Glutathione metabolism; Pyruvate metabolism; Sulfur metabolism
